External stimuli response > pathogen > defense mechanisms > WRKY33-dependent plant immunity
Medicago truncatula, MapMan bin assignment (PLAZA 5.0)

Identifier: 26.9.3.3
Parent bin: External stimuli response > pathogen > defense mechanisms
Child terms with annotated genes: External stimuli response > pathogen > defense mechanisms > WRKY33-dependent plant immunity > transcription factor (WRKY33) (4); External stimuli response > pathogen > defense mechanisms > WRKY33-dependent plant immunity > WRKY33-activating protein (SIB) (4)

External stimuli response > pathogen > defense mechanisms > WRKY33-dependent plant immunity > transcription factor (WRKY33) (4):
- Medtr3g031220
- Medtr4g013260
- Medtr5g074400
- Medtr7g071120

External stimuli response > pathogen > defense mechanisms > WRKY33-dependent plant immunity > WRKY33-activating protein (SIB) (4):
- Medtr3g013980
- Medtr7g089860
- Medtr7g115420
- Medtr8g040080
